AMP biosynthesis via salvage pathway in Oleiphilus messinensis

Class: Purine metabolism. Proteins placed by automatic annotation (unreviewed entries).

Sub-pathway: AMP from ADP
Step 1 of 1: adenylate kinase (EC 2.7.4.3). Genes: adk (OLMES_4420, A0A1Y0IF44)
  AMP + ATP = 2 ADP [RHEA:12973]
